EMBL GEMs Alkalibacterium gilvum DSM 25751: Inorganic Ion Transport and Metabolism
Organism: Alkalibacterium gilvum DSM 25751
23 reactions and 9 genes.
The model file names no subsystems; reactions are grouped by the subsystem or pathway that their identifiers have in BiGG, VMH, KEGG or MetaCyc, so a group may be only a fragment of its pathway.

reaction | equation | compartment | EC | gene rule | PMID
Chloride transport out via proton antiport (2:1) (periplasm) | H+ [cytosol] + 2 Chloride [periplasm] -> 2 Chloride [cytosol] + H+ [periplasm] | several | - | WP_091632348.1 | -
Fe-enterobactin transport via ABC system (periplasm) | ATP [cytosol] + H2O [cytosol] + Fe-enterobactin [periplasm] -> ADP [cytosol] + Fe-enterobactin [cytosol] + H+ [cytosol] + Phosphate [cytosol] | several | 3.6.3.34 | - | -
Fe-enterobactin reduction (Fe(III)-unloading) | 2 Fe-enterobactin + Reduced FMN -> 2 Enterochelin + 2 Fe2+ + FMN + 2 H+ | cytosol | - | - | -
Enterochelin transport (secretion periplasm) | Enterochelin [periplasm] + H+ [periplasm] -> H+ [cytosol] + Enterochelin [extracellular space] | several | - | - | -
Potassium transport in via proton symport (periplasm) | H+ [periplasm] + Potassium [periplasm] -> H+ [cytosol] + Potassium [cytosol] | several | - | WP_091632026.1 or WP_091633524.1 | -
Magnesium (Mg+2) ABC transporter (ubtake, periplasm) | ATP [cytosol] + H2O [cytosol] + Magnesium [periplasm] -> ADP [cytosol] + H+ [cytosol] + Magnesium [cytosol] + Phosphate [cytosol] | several | 3.6.3.2 | WP_091634026.1 or WP_091635605.1 | -
Manganese transport in via permease (no H+) | Mn2+ [periplasm] -> Mn2+ [cytosol] | several | - | WP_091631735.1 | -
Sodium transport out via proton antiport (cytoplasm to periplasm) | Sodium [cytosol] + H+ [periplasm] -> H+ [cytosol] + Sodium [periplasm] | several | - | WP_091632833.1 or WP_091633095.1 | -
Ammonia reversible transport (periplasm) | Ammonium [periplasm] <-> Ammonium [cytosol] | several | - | none (spontaneous) | -
Nitrite transport in via proton symport, reversible (periplasm) | H+ [periplasm] + Nitrite [periplasm] <-> H+ [cytosol] + Nitrite [cytosol] | several | - | - | -
Salmochelin S4 Fe III transport via ABC system periplasm | ATP [cytosol] + H2O [cytosol] + Salmochelin-S4-Fe-III [periplasm] -> ADP [cytosol] + H+ [cytosol] + Phosphate [cytosol] + Salmochelin-S4-Fe-III [cytosol] | several | - | - | -
Salmochelin S4 Fe III reduction Fe III unloading | Reduced FMN + 2 Salmochelin-S4-Fe-III -> 2 Fe2+ + FMN + 2 H+ + 2 Salmochelin-S4 | cytosol | - | - | -
Salmochelin S4 transport secretion periplasm | H+ [periplasm] + Salmochelin-S4 [periplasm] -> H+ [cytosol] + Salmochelin-S4 [extracellular space] | several | - | - | -
Cadmium (Cd+2) ABC transporter (periplasm) | ATP [cytosol] + Cadmium [cytosol] + H2O [cytosol] -> ADP [cytosol] + H+ [cytosol] + Phosphate [cytosol] + Cadmium [periplasm] | several | 3.6.3.46 | WP_091632794.1 | -
Cadmium (+2) transport in via permease (no H+) | Cadmium [periplasm] -> Cadmium [cytosol] | several | - | WP_091631735.1 | -
Cobalt (Co+2) ABC transporter (periplasm) | ATP [cytosol] + Co2+ [cytosol] + H2O [cytosol] -> ADP [cytosol] + H+ [cytosol] + Phosphate [cytosol] + Co2+ [periplasm] | several | - | WP_091632794.1 | -
Cobalt transport in via permease (no H+) | Co2+ [periplasm] -> Co2+ [cytosol] | several | - | WP_091631735.1 | -
Copper (Cu+2) ABC transporter (periplasm) | ATP [cytosol] + Cu2+ [cytosol] + H2O [cytosol] -> ADP [cytosol] + H+ [cytosol] + Phosphate [cytosol] + Cu2+ [periplasm] | several | 3.6.3.4 | WP_091632794.1 | -
Copper transport in via permease (no H+) | Cu2+ [periplasm] -> Cu2+ [cytosol] | several | - | WP_091631735.1 | -
Nickle (Ni+2) ABC transporter (periplasm) | ATP [cytosol] + H2O [cytosol] + Nickel [cytosol] -> ADP [cytosol] + H+ [cytosol] + Phosphate [cytosol] + Nickel [periplasm] | several | 3.6.3.24 | WP_091632794.1 | -
Nickel transport via ABC system (uptake, periplasm) | ATP [cytosol] + H2O [cytosol] + Nickel [periplasm] -> ADP [cytosol] + H+ [cytosol] + Nickel [cytosol] + Phosphate [cytosol] | several | 3.6.3.24 | - | -
Zinc (Zn+2) ABC transporter, efflux (periplasm) | ATP [cytosol] + H2O [cytosol] + Zinc [cytosol] -> ADP [cytosol] + H+ [cytosol] + Phosphate [cytosol] + Zinc [periplasm] | several | 3.6.3.5 | WP_091632794.1 | -
Zinc transport in via permease (no H+) | Zinc [periplasm] -> Zinc [cytosol] | several | - | WP_091631735.1 | -

Genes: WP_091632794.1, WP_091631735.1, WP_091632348.1, WP_091632026.1, WP_091633524.1, WP_091634026.1, WP_091635605.1, WP_091632833.1, WP_091633095.1